Rubisco shunt

Organism: Zea mays
Source: CornCyc table of 20230103 (computationally predicted pathway/genome database)

Identifier: PWY-5723
Pathway class: Generation of Precursor Metabolites and Energy
Linked pathways: pyruvate -> pyruvate decarboxylation to acetyl CoA I
Evidence in the reference record: computational

Summary (from the reference record of this pathway):
Oil is a major carbon reserve in most plant seeds. Conversion of carbohydrates to oil is generally achieved by glycolysis I (from glucose 6-phosphate) and glycolysis IV. Pyruvate, the end product of glycolysis, is further decarboxylated to acetyl-CoA, the precursor for fatty acid and oil biosynthesis. However, in the process, one-third of carbon is lost as CO2. An elegant experiment recently reported by Schwender et. al.[PMID 15592419], illustrated the existence of a Rubisco shunt. Comparing to glycolysis, the Rubisco shunt results in an increase of carbon conversion efficiency, yielding 20% more acetyl-CoA with 40% less carbon loss. They further showed that in oilseed rape, the Rubisco shunt is responsible for the production of 37% -75% of phosphoglycerate in the developing embryo. There are three stages in the Rubisco shunt. Stage I is composed of the non-oxidative pentose phosphate pathway (in reverse direction of what is shown in pentose phosphate pathway (non-oxidative branch) I), where a series re-arrangement of carbon skeleton converts the six-carbon sugar fructose-6-phosphate to the five-carbon sugar ribulose-5-phosphate. Ribulose-5-phosphate is further converted to ribulose-1,5-bisphosphate. The net change is: 5 fructose-6-phosphate = 6 ribulose-1,5-bisphosphate Stage II is catalyzed by the carboxylase activity of Rubisco, which fixes one molecule CO2 with one molecule ribulose-1,5-bisphosphate yielding two molecules three-carbon phosphoglycerate. The net change is: 6 ribulose-1,5-bisphosphate + 6 CO2 = 12 phosphoglycerate In stage III, phosphoglycerate is converted to pyruvate via the later steps of glycolysis. Pyruvate is further metabolized to acetyl-CoA which fuels fatty acid biosynthesis (fatty acid biosynthesis initiation (type II) and seed oil (diacylglycerol and triacylglycerol biosynthesis) accumulation. The net change is: 12 phosphoglycerate = 12 acetyl-CoA + 12 CO2 Overall, the net carbon stoichiometry via Rubisco shunt is: 5 fructose-6-phosphate = 12 acetyl-CoA + 6 CO2 Comparing to glycolysis: 5 fructose-6-phosphate = 10 acetyl-CoA + 10 CO2 Thus Rubisco shunt allows the conversion of carbohydrate into 20% more acetyl-CoA than glycolysis, and has 40% less carbon loss as CO2. Note that there is no active Calvin-Benson-Bassham cycle following the Rubisco step in developing seeds. This allows the continuation of Rubisco shunt to stage III. The whole pathway is located in the plastid.

Steps:
1. β-D-fructofuranose 6-phosphate + D-glyceraldehyde 3-phosphate <=> D-erythrose 4-phosphate + D-xylulose 5-phosphate (EC 2.2.1.1; 2TRANSKETO-RXN)
   enzyme: transketolase, encoded by Zm00001eb378030
2. β-D-fructofuranose 6-phosphate + D-erythrose 4-phosphate <=> D-sedoheptulose 7-phosphate + D-glyceraldehyde 3-phosphate (EC 2.2.1.2; TRANSALDOL-RXN)
   enzyme: transaldolase, encoded by Zm00001eb142730, Zm00001eb172680, Zm00001eb363880, Zm00001eb378030
3. D-sedoheptulose 7-phosphate + D-glyceraldehyde 3-phosphate <=> D-ribose 5-phosphate + D-xylulose 5-phosphate (EC 2.2.1.1; 1TRANSKETO-RXN)
   enzyme: transketolase, encoded by Zm00001eb086870, Zm00001eb378030, Zm00001eb389880
4. D-ribose 5-phosphate <=> D-ribulose 5-phosphate (EC 5.3.1.6; RIB5PISOM-RXN)
   enzyme: ribose-5-phosphate isomerase, encoded by Zm00001eb029080, Zm00001eb162780, Zm00001eb213570, Zm00001eb301210
5. D-xylulose 5-phosphate <=> D-ribulose 5-phosphate (EC 5.1.3.1; RIBULP3EPIM-RXN)
   enzyme: ribulose-phosphate 3-epimerase, encoded by Zm00001eb005330, Zm00001eb317710, Zm00001eb402390
   follows step 3
6. D-ribulose 5-phosphate + ATP => H+ + D-ribulose-1,5-bisphosphate + ADP (EC 2.7.1.19; PHOSPHORIBULOKINASE-RXN)
   enzyme: phosphoribulokinase, encoded by Zm00001eb072030, Zm00001eb188120, Zm00001eb251520
   follows step 4
7. D-ribulose-1,5-bisphosphate + CO2 + H2O => 2 3-phospho-D-glycerate + 2 H+ (EC 4.1.1.39; RIBULOSE-BISPHOSPHATE-CARBOXYLASE-RXN)
   enzyme: ribulose bisphosphate carboxylase, encoded by Zm00001eb027490, Zm00001eb039150, Zm00001eb092540, Zm00001eb105250, Zm00001eb105260, Zm00001eb187470, Zm00001eb197410, Zm00001eb282050, Zm00001eb380210, Zm00001eb434690, Zm00001eb434910, Zm00001eb435060, Zm00001eb435180, Zm00001eb435390, Zm00001eb435650, Zm00001eb436750, Zm00001eb437070, Zm00001eb437190, Zm00001eb437970, Zm00001eb438360, Zm00001eb439980, Zm00001eb440340, Zm00001eb440790, Zm00001eb440970
8. 3-phospho-D-glycerate <=> 2-phospho-D-glycerate (EC 5.4.2.12; 3PGAREARR-RXN)
   enzyme: 2,3-bisphosphoglycerate-independent phosphoglycerate mutase, encoded by Zm00001eb015770, Zm00001eb123700, Zm00001eb137710, Zm00001eb149730, Zm00001eb254380, Zm00001eb276420, Zm00001eb281930, Zm00001eb368990, Zm00001eb410550, PGAM-i
9. 2-phospho-D-glycerate <=> phosphoenolpyruvate + H2O (EC 4.2.1.11; 2PGADEHYDRAT-RXN)
   enzyme: enolase, encoded by Zm00001eb011890, Zm00001eb026940, Zm00001eb098760, Zm00001eb134980, Zm00001eb185280, Zm00001eb270050, Zm00001eb311450, Zm00001eb357150, Zm00001eb377870, Zm00001eb397960, Zm00001eb421480, Zm00001eb421570
   follows step 7
10. H+ + phosphoenolpyruvate + ADP => pyruvate + ATP (EC 2.7.1.40; PEPDEPHOS-RXN)
   enzyme: pyruvate kinase, encoded by Zm00001eb024280, Zm00001eb052130, Zm00001eb060760, Zm00001eb066190, Zm00001eb128890, Zm00001eb157810, Zm00001eb168480, Zm00001eb196650, Zm00001eb301440, Zm00001eb390590, Zm00001eb406450, Zm00001eb433750
   follows step 7

Genes (74): Zm00001eb378030, Zm00001eb142730, Zm00001eb172680, Zm00001eb363880, Zm00001eb086870, Zm00001eb389880, Zm00001eb029080, Zm00001eb162780, Zm00001eb213570, Zm00001eb301210, Zm00001eb005330, Zm00001eb317710, Zm00001eb402390, Zm00001eb072030, Zm00001eb188120, Zm00001eb251520, Zm00001eb027490, Zm00001eb039150, Zm00001eb092540, Zm00001eb105250, Zm00001eb105260, Zm00001eb187470, Zm00001eb197410, Zm00001eb282050, Zm00001eb380210, Zm00001eb434690, Zm00001eb434910, Zm00001eb435060, Zm00001eb435180, Zm00001eb435390, Zm00001eb435650, Zm00001eb436750, Zm00001eb437070, Zm00001eb437190, Zm00001eb437970, Zm00001eb438360, Zm00001eb439980, Zm00001eb440340, Zm00001eb440790, Zm00001eb440970, Zm00001eb015770, Zm00001eb123700, Zm00001eb137710, Zm00001eb149730, Zm00001eb254380, Zm00001eb276420, Zm00001eb281930, Zm00001eb368990, Zm00001eb410550, PGAM-i, Zm00001eb011890, Zm00001eb026940, Zm00001eb098760, Zm00001eb134980, Zm00001eb185280, Zm00001eb270050, Zm00001eb311450, Zm00001eb357150, Zm00001eb377870, Zm00001eb397960, Zm00001eb421480, Zm00001eb421570, Zm00001eb024280, Zm00001eb052130, Zm00001eb060760, Zm00001eb066190, Zm00001eb128890, Zm00001eb157810, Zm00001eb168480, Zm00001eb196650, Zm00001eb301440, Zm00001eb390590, Zm00001eb406450, Zm00001eb433750
